One subsystem of EMBL GEMs Neorickettsia risticii str Illinois, a genome-scale metabolic model of Neorickettsia risticii str Illinois: 6 reactions and 3 genes.
The model file names no subsystems; reactions are grouped by the subsystem or pathway that their identifiers have in BiGG, VMH, KEGG or MetaCyc, so a group may be only a fragment of its pathway.

reaction | equation | compartment | EC | gene rule | PMID
Alkaline phosphatase  Dihydroneopterin | 2-Amino-4-hydroxy-6-(erythro-1,2,3-trihydroxypropyl)dihydropteridine triphosphate + 3 H2O → Dihydroneopterin + 2 H+ + 3 Phosphate | cytosol | 3.1.3.1 | - | -
Glycolaldehyde dehydrogenase | Glycolaldehyde + H2O + NAD+ → Glycolate + 2 H+ + NADH | cytosol | 1.2.1.21 | - | -
2-amino-4-hydroxy-6-hydroxymethyldihydropteridine diphosphokinase | ATP + 2 Amino 4 hydroxy 6 hydroxymethyl 7 8 dihydropteridine → AMP + H+ + 2 Amino 4 hydroxy 6 hydroxymethyl 7 8 dihydropteridine diphosphate | cytosol | - | WP_015816328.1 | -
Dihydropteroate synthase | 4-Aminobenzoate + 2 Amino 4 hydroxy 6 hydroxymethyl 7 8 dihydropteridine diphosphate → Dihydropteroate + Diphosphate | cytosol | 2.5.1.15 | WP_015816327.1 or WP_015816328.1 | -
Methylenetetrahydrofolate dehydrogenase (NADP) | 5,10-Methylenetetrahydrofolate + NADP+ ⇌ 5,10-Methenyltetrahydrofolate + NADPH | cytosol | 1.5.1.5 | WP_041351524.1 | -
Methenyltetrahydrofolate cyclohydrolase | H2O + 5,10-Methenyltetrahydrofolate ⇌ 10-Formyltetrahydrofolate + H+ | cytosol | 3.5.4.9 | WP_041351524.1 | -

Genes: WP_015816327.1, WP_015816328.1, WP_041351524.1

Subsystem: Folate Metabolism